Organism: Dictyobacter alpinus. Proteins placed by automatic annotation (unreviewed entries).

Member: UDP-glucose 4-epimerase (EC 5.1.3.2). Genes: galE (KDA_12570, A0A402B366)
  UDP-alpha-D-glucose = UDP-alpha-D-galactose [RHEA:22168]
Other members. Genes: KDA_00770 (A0A402AZT4), KDA_12580 (A0A402B344)

Pathway: galactose metabolism (carbohydrate metabolism) in Dictyobacter alpinus.
